Pathway: beta-Alanine metabolism - Niallia tiangongensis
KEGG pathway ntgc00410
Organism: Niallia tiangongensis (Prokaryotes > Bacteria > Bacilli > Niallia)
Projected from a reference pathway through KEGG orthologs, so not all of it need apply to this organism.
Class: Metabolism > Metabolism of other amino acids

Pyrimidine degradation, uracil => beta-alanine, thymine => 3-aminoisobutanoate (module M00046, partly present):
1) Uracil <=> 5,6-Dihydrouracil. 5,6-Dihydrouracil + NAD+ <=> Uracil + NADH + H+ (R00977, EC 1.3.1.1). Catalysed by dihydropyrimidine dehydrogenase (NAD+) subunit PreA: preA (AB3U99_20145).
2) 5,6-Dihydrouracil <=> 3-Ureidopropionate. 5,6-Dihydrouracil + H2O <=> 3-Ureidopropionate (R02269, EC 3.5.2.2). Catalysed by dihydropyrimidinase: hydA (AB3U99_20140).
3) 3-Ureidopropionate <=> beta-Alanine. 3-Ureidopropionate + H2O <=> beta-Alanine + CO2 + Ammonia (R00905, EC 3.5.1.6). Catalysed by beta-ureidopropionase / N-carbamoyl-L-amino-acid hydrolase: AB3U99_05120, AB3U99_20125.
4) New starting compound: Thymine => (R)-5,6-Dihydrothymine. (R)-5,6-Dihydrothymine + NAD+ <=> Thymine + NADH + H+ (R11026, EC 1.3.1.1). Catalysed by dihydropyrimidine dehydrogenase (NAD+) subunit PreA: preA.
5) (R)-5,6-Dihydrothymine => (R)-3-Ureidoisobutyrate. (R)-5,6-Dihydrothymine + H2O <=> (R)-3-Ureidoisobutyrate (R03055, EC 3.5.2.2). Catalysed by dihydropyrimidinase: hydA.
6) (R)-3-Ureidoisobutyrate => (R)-3-Amino-2-methylpropanoate. (R)-3-Ureidoisobutyrate + H2O <=> (R)-3-Amino-2-methylpropanoate + CO2 + Ammonia (R04666, EC 3.5.1.6). Catalysed by beta-ureidopropionase / N-carbamoyl-L-amino-acid hydrolase: AB3U99_05120, AB3U99_20125.

Further reactions:
* beta-Alanine <=> 3-Oxopropanoate. beta-Alanine + 2-Oxoglutarate <=> 3-Oxopropanoate + L-Glutamate (R00908, EC 2.6.1.19). Catalysed by 4-aminobutyrate aminotransferase: AB3U99_21150.
* beta-Alanine => Pantothenate. ATP + (R)-Pantoate + beta-Alanine <=> AMP + Diphosphate + Pantothenate (R02473, EC 6.3.2.1). Catalysed by pantoate--beta-alanine ligase: panC (AB3U99_14390).
* L-Aspartate => beta-Alanine. L-Aspartate <=> beta-Alanine + CO2 (R00489, EC 4.1.1.11). Catalysed by aspartate 1-decarboxylase: panD (AB3U99_14385).
* 3-Aminopropanal => beta-Alanine. 3-Aminopropanal + NAD+ + H2O <=> beta-Alanine + NADH + H+ (R00904, EC 1.2.1.3). Catalysed by aldehyde dehydrogenase (NAD+): AB3U99_08455, AB3U99_21475.
* 4-Aminobutyraldehyde => 4-Aminobutanoate. 4-Aminobutyraldehyde + NAD+ + H2O <=> 4-Aminobutanoate + NADH + H+ (R02549, EC 1.2.1.3). Catalysed by aldehyde dehydrogenase (NAD+): AB3U99_08455, AB3U99_21475.
